DTTP biosynthesis in [Clostridium] clostridioforme 90A6

Class: Pyrimidine metabolism. Proteins placed by automatic annotation (unreviewed entries).

Member: thymidylate synthase (EC 2.1.1.45). Genes: thyA (HMPREF1083_02943, R0D2D4)
  dUMP + (6R)-5,10-methylene-5,6,7,8-tetrahydrofolate = 7,8-dihydrofolate + dTMP [RHEA:12104]
